EMBL GEMs Haloechinothrix alba DSM 45207: Phosphate and sulfur
Organism: Haloechinothrix alba DSM 45207
3 reactions and 1 gene.
The model file names no subsystems; reactions are grouped by the subsystem or pathway that their identifiers have in BiGG, VMH, KEGG or MetaCyc, so a group may be only a fragment of its pathway.

- Methanesulfonate + O2 + Flavin mononucleotide reduced -> Formaldehyde + FMN + H+ + H2O + Sulfite in the cytosol. FmnRD dependent monooxygenase  methanesulfonate, encoded by WP_089300120.1.
- O2 + Flavin mononucleotide reduced + Hexanesulfonate -> FMN + H+ + H2O + Sulfite + Hexanal in the cytosol. FMN dependent monooxygenase  hexanesulfonate, encoded by WP_089300120.1.
- O2 + Taurine + Flavin mononucleotide reduced -> FMN + H+ + H2O + Sulfite + Aminoacetaldehyde in the cytosol. FMN dependent monooxygenase  taurine, encoded by WP_089300120.1.